L-methionine biosynthesis via de novo pathway in Priestia koreensis

Class: Amino-acid biosynthesis. Proteins placed by automatic annotation (unreviewed entries).

Sub-pathway: L-homoserine from L-aspartate
Step 1 of 3: aspartate kinase (EC 2.7.2.4). Genes: AMD01_17540 (A0A0M0KVU2), AMD01_12140 (A0A0M0L7B3), AMD01_08220 (A0A0M0L8A9)
  L-aspartate + ATP = 4-phospho-L-aspartate + ADP [RHEA:23776]
Step 2 of 3: aspartate-semialdehyde dehydrogenase (EC 1.2.1.11). Genes: asd (AMD01_12145, A0A0M0L6A4)
  L-aspartate 4-semialdehyde + phosphate + NADP(+) = 4-phospho-L-aspartate + NADPH + H(+) [RHEA:24284]
Step 3 of 3: homoserine dehydrogenase (EC 1.1.1.3). Genes: AMD01_04490 (A0A0M0LCC0)
  L-homoserine + NADP(+) = L-aspartate 4-semialdehyde + NADPH + H(+) [RHEA:15761]

Sub-pathway: L-methionine from L-homocysteine (MetH route)
Step 1 of 1: methionine synthase (EC 2.1.1.13). Genes: AMD01_01930 (A0A0M0LIL8)
  (6S)-5-methyl-5,6,7,8-tetrahydrofolate + L-homocysteine = (6S)-5,6,7,8-tetrahydrofolate + L-methionine [RHEA:11172]

Sub-pathway: O-acetyl-L-homoserine from L-homoserine
Step 1 of 1: homoserine O-acetyltransferase (EC 2.3.1.31). Genes: metAA (AMD01_03290, A0A0M0LI68)
  L-homoserine + acetyl-CoA = O-acetyl-L-homoserine + CoA [RHEA:13701]
